AGORA2 Clostridium ihumii AP5: Lysine metabolism
Organism: Clostridium ihumii AP5
7 reactions and 7 genes.

- 2-Oxoglutarate + N6-Acetyl-LL-2,6-diaminoheptanedioate <=> N Acetyl L 2 amino 6 oxopimelate + L-glutamate in the cytosol. Acetyl-L,L-diaminopimelate aminotransferase (EC 2.6.1.-), encoded by BN346_RS16910.
- H2O + N6-Acetyl-LL-2,6-diaminoheptanedioate => LL-2,6-Diaminoheptanedioate + Acetate in the cytosol. N-acetyl-L,L-diaminopimelate deacetylase irreversible, encoded by BN346_RS13015.
- LL-2,6-Diaminoheptanedioate <=> meso-2,6-Diaminoheptanedioate in the cytosol. diaminopimelate epimerase (EC 5.1.1.7), encoded by BN346_RS13840.
- L-2-Amino-6-oxopimelate => H2O + H+ + 2,3,4,5-Tetrahydrodipicolinate in the cytosol. L-2-Amino-6-oxopimelate conversion to 2,3,4,5-Tetrahydrodipicolinate (spontaneous), no gene assigned.
- L-lysine <=> (3S)-3,6-Diaminohexanoate in the cytosol. Lysine 2,3-aminomutase (EC 5.4.3.2), encoded by BN346_RS19510.
- (3S)-3,6-Diaminohexanoate <=> (3S,5S)-3,5-Diaminocaproate in the cytosol. (3S)-3,6-Diaminohexanoate 5,6-aminomutase (EC 5.4.3.3), encoded by BN346_RS19530 or BN346_RS19525.
- H+ + L-lysine => 1,5-Diaminopentane + CO2 in the cytosol. lysine decarboxylase (EC 4.1.1.18), encoded by BN346_RS17125.